Phytohormone action > jasmonic acid > biosynthesis
Calamus simplicifolius, MapMan bin assignment (PLAZA 5.0)

Identifier: 11.7.1
Parent bin: Phytohormone action > jasmonic acid
Child terms with annotated genes: Phytohormone action > jasmonic acid > biosynthesis > phospholipase A (DAD1) (1); Phytohormone action > jasmonic acid > biosynthesis > 13-lipoxygenase (LOX) (3); Phytohormone action > jasmonic acid > biosynthesis > allene oxidase synthase (AOS) (7); Phytohormone action > jasmonic acid > biosynthesis > allene oxidase cyclase (AOC) (5); Phytohormone action > jasmonic acid > biosynthesis > oxophytodienoate export protein (JASSY) (1); Phytohormone action > jasmonic acid > biosynthesis > oxophytodienoate reductase (OPR3) (2); Phytohormone action > jasmonic acid > biosynthesis > OPC-8:CoA oxidase (ACX1) (1); Phytohormone action > jasmonic acid > biosynthesis > acyl-CoA thioesterase (ACH) (3)

Phytohormone action > jasmonic acid > biosynthesis > phospholipase A (DAD1) (1):
CALSI_Maker00024570

Phytohormone action > jasmonic acid > biosynthesis > 13-lipoxygenase (LOX) (3):
CALSI_Maker00007516, CALSI_Maker00021510, CALSI_Maker00022817

Phytohormone action > jasmonic acid > biosynthesis > allene oxidase synthase (AOS) (7):
CALSI_Maker00026432, CALSI_Maker00021743, CALSI_Maker00049037, CALSI_Maker00022733, CALSI_Maker00022234, CALSI_Maker00038117, CALSI_Maker00028344

Phytohormone action > jasmonic acid > biosynthesis > allene oxidase cyclase (AOC) (5):
CALSI_Maker00010831, CALSI_Maker00003537, CALSI_Maker00003237, CALSI_Maker00030937, CALSI_Maker00001360

Phytohormone action > jasmonic acid > biosynthesis > oxophytodienoate export protein (JASSY) (1):
CALSI_Maker00014898

Phytohormone action > jasmonic acid > biosynthesis > oxophytodienoate reductase (OPR3) (2):
CALSI_Maker00027136, CALSI_Maker00049936

Phytohormone action > jasmonic acid > biosynthesis > OPC-8:CoA oxidase (ACX1) (1):
CALSI_Maker00043380

Phytohormone action > jasmonic acid > biosynthesis > acyl-CoA thioesterase (ACH) (3):
CALSI_Maker00028298, CALSI_Maker00028310, CALSI_Maker00028291
